Organism: Mycetocola reblochoni REB411. Proteins placed by automatic annotation (unreviewed entries).

Member: coproporphyrin ferrochelatase (EC 4.99.1.9). Genes: cpfC (FM119_03210, A0A1R4IRJ7)
  Fe-coproporphyrin III + 2 H(+) = coproporphyrin III + Fe(2+) [RHEA:49572]

Pathway: protoheme biosynthesis (porphyrin-containing compound metabolism) in Mycetocola reblochoni REB411.
